MapMan bin: RNA biosynthesis > DNA-dependent RNA polymerase (Pol) complexes > Pol II catalytic components
Species: Brachypodium distachyon
Database: MapMan bin assignment (PLAZA 5.0)
Identifier: 15.1.2
Parent bin: RNA biosynthesis > DNA-dependent RNA polymerase (Pol) complexes
Child terms with annotated genes: RNA biosynthesis > DNA-dependent RNA polymerase (Pol) complexes > Pol II catalytic components > subunit 1 (1); RNA biosynthesis > DNA-dependent RNA polymerase (Pol) complexes > Pol II catalytic components > subunit 2 (1)

RNA biosynthesis > DNA-dependent RNA polymerase (Pol) complexes > Pol II catalytic components > subunit 1 (1):
- LOC100841250 (DNA-directed RNA polymerase II subunit 1)

RNA biosynthesis > DNA-dependent RNA polymerase (Pol) complexes > Pol II catalytic components > subunit 2 (1):
LOC100838357
